Lipopolysaccharide biosynthesis in Hoylesella buccalis ATCC 35310

Class: Bacterial outer membrane biogenesis. Proteins placed by automatic annotation (unreviewed entries).

Member: 3-deoxy-8-phosphooctulonate synthase (EC 2.5.1.55). Genes: kdsA (HMPREF0650_0237, D1W3M3)
  D-arabinose 5-phosphate + phosphoenolpyruvate + H2O = 3-deoxy-alpha-D-manno-2-octulosonate-8-phosphate + phosphate [RHEA:14053]
